A KEGG organism pathway
Organism: Corynebacterium freiburgense (Prokaryotes > Bacteria > Actinomycetota > Corynebacterium)
The steps and any description are KEGG's general ones. This genome's genes are matched to them by orthology.

[Genes]
  rnc (CFREI_08925): Ribonuclease 3 [K03685; EC 3.1.26.3]
  orn (CFREI_10900): Oligoribonuclease [K13288; EC 3.1.-.-]

Name of this pathway: Ribosome biogenesis in eukaryotes - Corynebacterium freiburgense
KEGG pathway cfg03008
Class: Genetic Information Processing > Translation
